UMP biosynthesis via salvage pathway in Microlunatus phosphovorus NM-1

Class: Pyrimidine metabolism. Proteins placed by automatic annotation (unreviewed entries).

Sub-pathway: UMP from uracil
Step 1 of 1: uracil phosphoribosyltransferase (EC 2.4.2.9). Genes: upp (MLP_50810, F5XH87)
  UMP + diphosphate = 5-phospho-alpha-D-ribose 1-diphosphate + uracil [RHEA:13017]
